Organism: Trifolium pratense
Source: MapMan bin assignment (PLAZA 5.0)

Subunit U2AF1/U2AF35 (3):
TPR.G10244, TPR.G22369, TPR.G32393

Large subunit U2AF2/U2AF65 (3):
TPR.G34178, TPR.G36782, TPR.G25537

MapMan bin: RNA processing > pre-mRNA splicing > U2-type-intron-specific major spliceosome > U2 small nuclear ribonucleoprotein particle (snRNP) > U2AF pre-RNA splicing auxiliary factor heterodimer
Identifier: 16.2.1.2.11
Parent bin: RNA processing > pre-mRNA splicing > U2-type-intron-specific major spliceosome > U2 small nuclear ribonucleoprotein particle (snRNP)
Child terms with annotated genes: RNA processing > pre-mRNA splicing > U2-type-intron-specific major spliceosome > U2 small nuclear ribonucleoprotein particle (snRNP) > U2AF pre-RNA splicing auxiliary factor heterodimer > small subunit U2AF1/U2AF35 (3); RNA processing > pre-mRNA splicing > U2-type-intron-specific major spliceosome > U2 small nuclear ribonucleoprotein particle (snRNP) > U2AF pre-RNA splicing auxiliary factor heterodimer > large subunit U2AF2/U2AF65 (3)
